Betaine biosynthesis via choline pathway in Rissa tridactyla

Class: Amine and polyamine biosynthesis. Proteins placed by automatic annotation (unreviewed entries).

Sub-pathway: betaine aldehyde from choline (cytochrome c reductase route)
Step 1 of 1: choline dehydrogenase (EC 1.1.99.1). Genes: Chdh (RISTRI_R06703, A0A7L3T489)
  choline + A = betaine aldehyde + AH2 [RHEA:17433]
